GDP-alpha-D-mannose biosynthesis in Ancylostoma caninum

Class: Nucleotide-sugar biosynthesis. Proteins placed by automatic annotation (unreviewed entries).

Sub-pathway: alpha-D-mannose 1-phosphate from D-fructose 6-phosphate
Step 1 of 2: mannose-6-phosphate isomerase (EC 5.3.1.8). Genes: ANCCAN_23369 (A0A368FL16), ANCCAN_09912 (A0A368GKC8)
  D-mannose 6-phosphate = D-fructose 6-phosphate [RHEA:12356]
Step 2 of 2: phosphomannomutase (EC 5.4.2.8). Genes: ANCCAN_06251 (A0A368GTH7)
  alpha-D-mannose 1-phosphate = D-mannose 6-phosphate [RHEA:11140]

Not placed at a step:
Other members. Genes: ANCCAN_28091 (A0A368F3I9), ANCCAN_28092 (A0A368F5A3), ANCCAN_22611 (A0A368FHI4)
